Protein neddylation in Aegithalos caudatus

Class: Protein modification. Proteins placed by automatic annotation (unreviewed entries).

Other members. Genes: Nae1 (AEGCAU_R10999, A0A850XLY1), Uba3 (AEGCAU_R00556, A0A850Y5P1)
